L-proline degradation into L-glutamate in Rhodoplanes elegans

Class: Amino-acid degradation. Proteins placed by automatic annotation (unreviewed entries).

Sub-pathway: L-glutamate from L-proline
Step 2 of 2: L-glutamate gamma-semialdehyde dehydrogenase (EC 1.2.1.88); proline dehydrogenase (EC 1.5.5.2). Genes: CH338_18775 (A0A327KK90)
  L-glutamate 5-semialdehyde + NAD(+) + H2O = L-glutamate + NADH + 2 H(+) [RHEA:30235]
  L-proline + a quinone = (S)-1-pyrroline-5-carboxylate + a quinol + H(+) [RHEA:23784]
